Pathway: Taurine and hypotaurine metabolism - Cryptococcus decagattii
KEGG pathway cdec00430
Organism: Cryptococcus decagattii (Eukaryotes > Fungi > Basidiomycetes > Tremellomycetes)
The steps and any description are KEGG's general ones. This genome's genes are matched to them by orthology.
Class: Metabolism > Metabolism of other amino acids

Reactions
* Acetyl phosphate <=> Acetate. ATP + Acetate <=> ADP + Acetyl phosphate (R00315, EC 2.7.2.1). Catalysed by acetate kinase: IAS62_006330 (89993098).
* L-Cysteate => Taurine. L-Cysteate <=> Taurine + CO2 (R01682, EC 4.1.1.15). Catalysed by glutamate decarboxylase: IAS62_006614 (89993382).
* L-Glutamate => 2-Oxoglutarate. L-Glutamate + NAD+ + H2O <=> 2-Oxoglutarate + Ammonia + NADH + H+ (R00243, EC 1.4.1.2). Catalysed by glutamate dehydrogenase: IAS62_006500 (89993268).
* Taurine => 5-L-Glutamyl-taurine. (5-L-Glutamyl)-peptide + Taurine <=> Peptide + 5-L-Glutamyl-taurine (R01687, EC 2.3.2.2). Catalysed by gamma-glutamyltranspeptidase / glutathione hydrolase: IAS62_001029 (89987804), IAS62_003015 (89989788); gamma-glutamyltranspeptidase / glutathione hydrolase / leukotriene-C4 hydrolase: IAS62_000507 (89987283).
* 3-Sulfino-L-alanine => Hypotaurine. 3-Sulfino-L-alanine <=> Hypotaurine + CO2 (R02466, EC 4.1.1.15). Catalysed by glutamate decarboxylase: IAS62_006614.
